One subsystem of EMBL GEMs Rhodopseudomonas palustris JSC 3b, a genome-scale metabolic model of Rhodopseudomonas palustris JSC 3b: 3 reactions.
The model file names no subsystems; reactions are grouped by the subsystem or pathway that their identifiers have in BiGG, VMH, KEGG or MetaCyc, so a group may be only a fragment of its pathway.

- ATP + Deoxyadenosine => ADP + DAMP + H+ in the cytosol. Deoxyadenosine kinase (EC 2.7.1.76), no gene assigned.
- ATP + Deoxyguanosine => ADP + DGMP + H+ in the cytosol. Deoxyguanosine kinase (EC 2.7.1.113, 2.7.1.145, 2.7.1.74), no gene assigned.
- Guanosine + H2O => Guanine + D-Ribose in the cytosol. Gnnuc (EC 3.2.2.8), no gene assigned.

Subsystem: Purine metabolism